Organism: Halovenus aranensis. Proteins placed by automatic annotation (unreviewed entries).

Sub-pathway: GMP from XMP (L-Gln route)
Step 1 of 1: GMP synthase (glutamine-hydrolyzing) (EC 6.3.5.2). Genes: guaAA (SAMN05216226_10175, A0A1G8RRJ6), guaAB (SAMN05216226_11177, A0A1G8XH47)
  XMP + L-glutamine + ATP + H2O = GMP + L-glutamate + AMP + diphosphate + 2 H(+) [RHEA:11680]

Pathway: GMP biosynthesis (purine metabolism) in Halovenus aranensis.
